Coenzyme metabolism > FMN/FAD biosynthesis > ribitol kinase
Quercus lobata, MapMan bin assignment (PLAZA 5.0)

Identifier: 7.10.1
Parent bin: Coenzyme metabolism > FMN/FAD biosynthesis

Genes assigned to this bin (1):
- LOC115977396 (FGGY family of carbohydrate kinase)
